Membrane Lipid Metabolism in Spiribacter curvatus UAH SP71
Subsystem of EMBL GEMs Spiribacter curvatus UAH SP71, a genome-scale metabolic model of Spiribacter curvatus UAH SP71. It holds 21 reactions and 17 genes.
The model file names no subsystems; reactions are grouped by the subsystem or pathway that their identifiers have in BiGG, VMH, KEGG or MetaCyc, so a group may be only a fragment of its pathway.

1. Acetyl-CoA C-acetyltransferase (ACACT1r), EC 2.3.1.9
   2 Acetyl-CoA <-> Acetoacetyl-CoA + CoA  (cytosol)
   Genes: WP_023365616.1

2. Acetyl-CoA C-acyltransferase (butanoyl-CoA) (r) (ACACT2r), EC 2.3.1.9
   Acetyl-CoA + Butanoyl-CoA <-> 3-Oxohexanoyl-CoA + CoA  (cytosol)

3. Acetyl-CoA carboxylase (ACCOAC), EC 6.4.1.2
   Acetyl-CoA + ATP + Bicarbonate -> ADP + H+ + Malonyl-CoA + Phosphate  (cytosol)
   Genes: WP_023364943.1 and WP_023364945.1 and WP_023366647.1 and WP_023367538.1

4. Malonyl-CoA-ACP transacylase (MCOATA), EC 2.3.1.86
   Acyl carrier protein + Malonyl-CoA <-> CoA + Malonyl-[acyl-carrier protein]  (cytosol)
   Genes: WP_041381680.1 or (WP_023366518.1 and WP_041381680.1)

5. Fatty acid biosynthesis (n-C12:0) (C120SN)
   Acetoacetyl-ACP + 14 H+ + 4 Malonyl-[acyl-carrier protein] + 10 NADPH -> 4 Acyl carrier protein + 4 CO2 + Dodecanoyl-ACP (n-C12:0ACP) + 5 H2O + 10 NADP+  (cytosol)
   Genes: (WP_023365895.1 and WP_023366472.1 and WP_023366520.1 and WP_041381678.1) or (WP_023365895.1 and WP_023366520.1 and WP_041381678.1 and WP_051373293.1)

6. Acetyl-CoA ACP transacylase (ACOATA), EC 2.3.1.86
   Acyl carrier protein + Acetyl-CoA <-> Acetyl-ACP + CoA  (cytosol)
   Genes: WP_023364815.1 or WP_023366524.1 or WP_041381672.1 or WP_041381678.1 or (WP_023366518.1 and WP_023366524.1)

7. Beta-ketoacyl-ACP synthase (KAS14), EC 2.3.1.86
   Acetyl-ACP + H+ + Malonyl-[acyl-carrier protein] -> Acyl carrier protein + Acetoacetyl-ACP + CO2  (cytosol)
   Genes: WP_023364815.1 or WP_041381672.1 or WP_041381678.1

8. Fatty acid biosynthesis (n-C14:0) (C140SN)
   Acetoacetyl-ACP + 17 H+ + 5 Malonyl-[acyl-carrier protein] + 12 NADPH -> 5 Acyl carrier protein + 5 CO2 + 6 H2O + Myristoyl-ACP (n-C14:0ACP) + 12 NADP+  (cytosol)
   Genes: (WP_023365895.1 and WP_023366472.1 and WP_023366520.1 and WP_041381678.1) or (WP_023365895.1 and WP_023366520.1 and WP_041381678.1 and WP_051373293.1)

9. Fatty acid biosynthesis (n-C16:0) (C160SN)
   Acetoacetyl-ACP + 20 H+ + 6 Malonyl-[acyl-carrier protein] + 14 NADPH -> 6 Acyl carrier protein + 6 CO2 + 7 H2O + 14 NADP+ + Palmitoyl-ACP (n-C16:0ACP)  (cytosol)
   Genes: (WP_023365895.1 and WP_023366472.1 and WP_023366520.1 and WP_041381678.1) or (WP_023365895.1 and WP_023366520.1 and WP_041381678.1 and WP_051373293.1)

10. 3-hydroxy-myristoyl-ACP synthesis (KAS16)
   Dodecanoyl-ACP (n-C12:0ACP) + 2 H+ + Malonyl-[acyl-carrier protein] + NADPH -> (R)-3-Hydroxytetradecanoyl-[acyl-carrier protein] + Acyl carrier protein + CO2 + NADP+  (cytosol)
   Genes: WP_023366520.1 and WP_041381678.1

11. Beta-ketoacyl-ACP synthase (2) (KAS15), EC 2.3.1.180
   Acetyl-CoA + H+ + Malonyl-[acyl-carrier protein] -> Acetoacetyl-ACP + CO2 + CoA  (cytosol)
   Genes: WP_023364815.1 or WP_023366524.1 or WP_041381678.1

12. Malonyl-ACP decarboxylase (MACPD), EC 4.1.1.87
   H+ + Malonyl-[acyl-carrier protein] -> Acetyl-ACP + CO2  (cytosol)
   Genes: WP_023364815.1 or WP_041381672.1 or WP_041381678.1

13. Acyl-CoA dehydrogenase (butanoyl-CoA) (ACOAD1f), EC 1.3.99.3
   Butanoyl-CoA + FAD <-> Crotonoyl-CoA + FADH2  (cytosol)
   Genes: WP_023366864.1

14. Acyl-CoA dehydrogenase (hexanoyl-CoA) (ACOAD2f), EC 1.3.99.3
   FAD + Hexanoyl-CoA (n-C6:0CoA) <-> FADH2 + Trans-Hex-2-enoyl-CoA  (cytosol)
   Genes: WP_023366864.1

15. Acyl-CoA dehydrogenase (decanoyl-CoA) (ACOAD4f), EC 1.3.99.3
   Decanoyl-CoA (n-C10:0CoA) + FAD <-> Trans-Dec-2-enoyl-CoA + FADH2  (cytosol)
   Genes: WP_023366864.1

16. Acyl-CoA dehydrogenase (tetradecanoyl-CoA) (ACOAD6f), EC 1.3.99.3
   FAD + Tetradecanoyl-CoA (n-C14:0CoA) <-> FADH2 + Trans-Tetradec-2-enoyl-CoA  (cytosol)
   Genes: WP_023366864.1

17. Acyl-CoA dehydrogenase (hexadecanoyl-CoA) (ACOAD7f), EC 1.3.99.3
   FAD + Palmitoyl-CoA (n-C16:0CoA) <-> FADH2 + Trans-Hexadec-2-enoyl-CoA  (cytosol)
   Genes: WP_023366864.1

18. 3-cis-2-trans-enoyl-CoA isomerase (CTECOAI7), EC 5.3.3.8
   Hexadecenoyl-CoA (n-C16:1CoA) <-> Trans-Hexadec-2-enoyl-CoA  (cytosol)

19. Acyl-CoA dehydrogenase (octadecanoyl-CoA) (ACOAD8f)
   FAD + Stearoyl-CoA (n-C18:0CoA) <-> FADH2 + Trans-Octadec-2-enoyl-CoA  (cytosol)
   Genes: WP_023366864.1

20. CDP-Diacylglycerol pyrophostatase (Ecoli) (CDAPPA_EC)
   H2O + 0.02 CDPdiacylglycerol (E coli) -> CMP + 2 H+ + 0.02 Phosphatidate (E.coli)  (cytosol)

21. CDP-Diacylglycerol synthetase (Ecoli) (DASYN_EC)
   CTP + H+ + 0.02 Phosphatidate (E.coli) <-> Diphosphate + 0.02 CDPdiacylglycerol (E coli)  (cytosol)
   Genes: WP_023366668.1

Genes: WP_023365616.1, WP_023364943.1, WP_023364945.1, WP_023366647.1, WP_023367538.1, WP_023366864.1, WP_023364815.1, WP_023366524.1, WP_041381672.1, WP_041381678.1, WP_023366518.1, WP_023365895.1, WP_023366472.1, WP_023366520.1, WP_051373293.1, WP_023366668.1, WP_041381680.1